glycine cleavage complex

Organism: Brachypodium distachyon
Source: BrachyCyc Gramene table (computationally predicted pathway/genome database)

Reaction steps:
1. glycine + a [glycine-cleavage complex H protein] N6-[(R)-lipoyl]-L-lysine + H+ <=> a [glycine-cleavage complex H protein] N6-aminomethyldihydrolipoyl-L-lysine + CO2 (EC 1.4.4.2; GCVP-RXN)
   enzyme: glycine cleavage complex, encoded by BRADI3G30500, BRADI3G05240
   enzyme: glycine dehydrogenase (decarboxylating) activity, encoded by BRADI2G48010
   follows step 3
2. a [glycine-cleavage complex H protein] N6-aminomethyldihydrolipoyl-L-lysine + a tetrahydrofolate <=> a [glycine-cleavage complex H protein] N6-dihydrolipoyl-L-lysine + a 5,10-methylenetetrahydrofolate + ammonium (EC 2.1.2.10; GCVT-RXN)
   enzyme: aminomethyltransferase activity, encoded by BRADI5G22290, BRADI1G51620
3. a [glycine-cleavage complex H protein] N6-dihydrolipoyl-L-lysine + NAD+ <=> a [glycine-cleavage complex H protein] N6-[(R)-lipoyl]-L-lysine + NADH + H+ (EC 1.8.1.4; RXN-8629)
   enzyme: dihydrolipoyl dehydrogenase activity, encoded by BRADI2G34970, BRADI2G12310, BRADI2G12520, BRADI2G34770

Genes (9): BRADI3G30500, BRADI3G05240, BRADI2G48010, BRADI5G22290, BRADI1G51620, BRADI2G34970, BRADI2G12310, BRADI2G12520, BRADI2G34770

Identifier: GLYCLEAV-PWY
Synonyms: glycine cleavage system; glycine decarboxylase complex; gcv system; glycine cleavage complex
Pathway class: Glycine Degradation
Evidence in the reference record: experimental

Summary (from the reference record of this pathway):
General Background 2-oxo acid dehydrogenase complexes convert 2-oxo acids to the corresponding acyl-CoA derivatives and produce NADH and CO2 in an irreversible reaction. Five members of this family are known at present, including the pyruvate dehydrogenase complex (PDHC), the 2-oxoglutarate dehydrogenase complex (OGDHC), the branched-chain α-keto acid dehydrogenase complex (BCDHC), the glycine cleavage complex (GDHC - this pathway), and the acetoin dehydrogenase complex (ADHC). They all function at strategic points in (usually aerobic) catabolic pathways and are subject to stringent control [PMID 9655933]. With the exception of GDHC, the 2-oxo acid dehydrogenase complexes share a common structure. They consist of three main components, namely a 2-oxo acid dehydrogenase (E1), a dihydrolipoamide acyltransferase (E2), and dihydrolipoamide dehydrogenase (E3). In Gram-positive bacteria and mitochondria, the E1 component is a heterodimer composed of two subunits, while in Gram-negative bacteria it is made of a single type of subunit. In all cases described so far, many copies of each subunit assemble to form the full complex. For example, the Escherichia coli K-12 pyruvate dehydrogenase comprises 24, 24, and 12 units of the E1, E2, and E3 components, respectively. The core of the complex is made of either 24 (Gram-negative bacteria) or 60 (mitochondria) E2 units, which contain the lipoyl active site in the form of lipoyllysine, as well as binding sites for the other two subunits. E1, which contains a thiamine diphosphate cofactor, catalyzes the binding of the 2-oxo acid to the lipoyl group of E2, which then transfers an acyl group (the nature of the acyl group depends on the particular enzyme) to coenzyme A, forming an acyl-CoA. During this transfer, the lipoyl group is reduced to dihydrolipoyl. E3 then transfers the protons to NAD, forming NADH and restoring the dihydrolipoyllysine group back to lipoyllysine. Cryoelectron microscopy of PDHC from Geobacillus stearothermophilus [PMID 12411477] and ox kidney [PMID 11752427] has revealed that the E2 inner core is surrounded by an outer shell of E1 and E3 components, with the lipoyl domains confined to the annular space between them where they must make successive journeys between the three types of active sites (E1-E3), which are physically far apart [PMID 12795594]. About This Pathway In eukaryotes the mitochondrial glycine cleavage complex (glycine decarboxylase complex) is a loosely-associated multienzyme complex that catalyzes the oxidative cleavage of glycine to carbon dioxide, ammonia, and a methylene group, in a multistep reaction (in [PMID 15791207]). The methylene group, carried by 5,10-methylenetetrahydropteroyl mono-L-glutamate, enters cellular one-carbon metabolism. In mammals, it is the primary pathway for glycine catabolism [PMID 6402507]. The glycine cleavage complex is composed of four different proteins: the P-protein (EC 1.4.4.2, glycine dehydrogenase (aminomethyl-transferring)); the T-protein (EC 2.1.2.10, aminomethyltransferase); the L-protein (EC 1.8.1.4, dihydrolipoyl dehydrogenase); and the H-protein (lipoyl-carrier protein, a non-enzyme that contains a lipoyl group that interacts successively with the three other components of the complex during the enzymatic reactions. The L-protein (also known as the E3 component) also participates in the pyruvate decarboxylation to acetyl CoA, the 2-oxoglutarate decarboxylation to succinyl-CoA, and the 2-oxoisovalerate decarboxylation to isobutanoyl-CoA multienzyme systems. In plants, this complex is known as the glycine decarboxylase complex and functions in photorespiration. Its components from the mitochondria of Pisum sativum (pea) leaf have been extensively studied [PMID 3080433] and reviewed in [PMID 11286922]. In vertebrates, the components of the glycine cleavage complex from Gallus gallus (chicken) have been well studied [PMID 1993704, 1526969, 1993703]. The glycine cleavage complex is also present in bacteria as shown here for the Escherichia coli glycine cleavage system [PMID 11495998]. In addition, components of the glycine cleavage complex have been characterized in archaea including the T-protein from Pyrococcus horikoshii [PMID 15272174] and the L-protein from halophilic archaebacteria [PMID 6426463, 8655478] (although the role of the L-protein in glycine metabolism in halophiles is unclear [PMID 8655478]). In yeast, studies have been done on the regulation of genes encoding components of the glycine cleavage complex [PMID 12702322]. In humans, non-ketotic hyperglycinemia results from deficiency-causing mutations in the genes encoding P-protein, or T-protein. This autosomal recessively inherited disorder results in accumulation of large amounts of glycine in body fluids such as plasma and cerebrospinal fluid, causing severe neurological symptoms [PMID 16450403] and in [PMID 16051266]. Mutations in gene DLD that encodes L-protein can result in lipoamide dehydrogenase deficiency, a disease with multiple physiological symptoms and significant morbidity [PMID 9934985]. Crystal structures of the components of the glycine cleavage complex have been determined from plant, animal, and bacterial sources. References include: P-protein [PMID 15791207], T-protein [PMID 15272174, 16051266], L-protein [PMID 10806386], and H-protein [PMID 10806386]. The reactions of the glycine cleavage complex are reversible, and also provide a route for glycine biosynthesis (see MetaCyc pathway glycine biosynthesis II).
